Protoheme biosynthesis in Trametes coccinea BRFM310

Class: Porphyrin-containing compound metabolism. Proteins placed by automatic annotation (unreviewed entries).

Sub-pathway: protoheme from protoporphyrin-IX
Step 1 of 1: protoporphyrin ferrochelatase (EC 4.98.1.1). Genes: PYCCODRAFT_1426014 (A0A1Y2IJD7)
  heme b + 2 H(+) = protoporphyrin IX + Fe(2+) [RHEA:22584]
